Organism: Vaccinium macrocarpon
Source: MapMan bin assignment (PLAZA 5.0)

Genes assigned to this bin (1):
- vmacro03511

MapMan bin: Multi-process regulation > phosphatidylinositol and inositol phosphate system > degradation > inositol-phosphate monophosphatase (IMPL)
Identifier: 27.5.2.2
Parent bin: Multi-process regulation > phosphatidylinositol and inositol phosphate system > degradation
